A KEGG organism pathway
Organism: Pseudomonas mediterranea (Prokaryotes > Bacteria > other Gammaproteobacteria > Pseudomonas)
Derived from the reference map by orthology, which does not show that the pathway is active here.

[Reactions]
  3-Hydroxyanthranilate => Cinnavalininate. 2 3-Hydroxyanthranilate + 4 Oxygen <=> Cinnavalininate + 2 Superoxide + 2 Hydrogen peroxide + 2 H+ (R02670, EC 1.11.1.6). Catalysed by catalase: katE (E3Z27_00115), E3Z27_09835, E3Z27_25255.
  Indole-3-acetaldehyde => Indole-3-acetate. Indole-3-acetaldehyde + NAD+ + H2O <=> Indole-3-acetate + NADH + H+ (R02678, EC 1.2.1.3). Catalysed by aldehyde dehydrogenase (NAD+): E3Z27_14515, E3Z27_14815, E3Z27_17405.
  (Indol-3-yl)acetamide => Indole-3-acetate. (Indol-3-yl)acetamide + H2O <=> Indole-3-acetate + Ammonia (R03096, EC 3.5.1.4). Catalysed by amidase: E3Z27_12620, E3Z27_15560.
  3-Indoleacetonitrile => Indole-3-acetate. 3-Indoleacetonitrile + 2 H2O <=> Indole-3-acetate + Ammonia (R03093, EC 3.5.5.1). Catalysed by nitrilase: E3Z27_13365.
  3-Hydroxykynurenamine => 4,8-Dihydroxyquinoline. 3-Hydroxykynurenamine + Oxygen <=> 4,8-Dihydroxyquinoline + Ammonia + Hydrogen peroxide (R04907, EC 1.4.3.4). Catalysed by monoamine oxidase: E3Z27_26430.
  2-Oxoadipate => Glutaryl-CoA. 2-Oxoadipate + CoA + NAD+ <=> Glutaryl-CoA + CO2 + NADH + H+ (R01933, EC 1.2.1.-). Catalysed by dihydrolipoyl dehydrogenase: lpdA (E3Z27_16795), lpdA (E3Z27_20115); 2-oxoglutarate dehydrogenase E2 component (dihydrolipoamide succinyltransferase): odhB (E3Z27_20120).
  Glutaryl-CoA => Crotonoyl-CoA. Glutaryl-CoA + Electron-transferring flavoprotein <=> Crotonoyl-CoA + Reduced electron-transferring flavoprotein + CO2 (R02488, EC 1.3.8.6). Catalysed by glutaryl-CoA dehydrogenase: E3Z27_00670.
  Crotonoyl-CoA => (S)-3-Hydroxybutanoyl-CoA. (S)-3-Hydroxybutanoyl-CoA <=> Crotonoyl-CoA + H2O (R03026, EC 4.2.1.17). Catalysed by enoyl-CoA hydratase: E3Z27_14875; 3-hydroxyacyl-CoA dehydrogenase / enoyl-CoA hydratase / 3-hydroxybutyryl-CoA epimerase: E3Z27_19470; 3-hydroxyacyl-CoA dehydrogenase / enoyl-CoA hydratase / 3-hydroxybutyryl-CoA epimerase / enoyl-CoA isomerase: fadB (E3Z27_09295).
  (S)-3-Hydroxybutanoyl-CoA => Acetoacetyl-CoA. (S)-3-Hydroxybutanoyl-CoA + NAD+ <=> Acetoacetyl-CoA + NADH + H+ (R01975, EC 1.1.1.35). Catalysed by 3-hydroxyacyl-CoA dehydrogenase / enoyl-CoA hydratase / 3-hydroxybutyryl-CoA epimerase: E3Z27_19470; 3-hydroxyacyl-CoA dehydrogenase / enoyl-CoA hydratase / 3-hydroxybutyryl-CoA epimerase / enoyl-CoA isomerase: fadB.
  Acetoacetyl-CoA => Acetyl-CoA. 2 Acetyl-CoA <=> CoA + Acetoacetyl-CoA (R00238, EC 2.3.1.9). Catalysed by acetyl-CoA C-acetyltransferase: E3Z27_03240, E3Z27_10305, E3Z27_14885, E3Z27_19475.
  5-Hydroxykynurenamine => 4,6-Dihydroxyquinoline. 5-Hydroxykynurenamine + H2O + Oxygen <=> 4,6-Dihydroxyquinoline + Ammonia + Hydrogen peroxide + H2O (R04908, EC 1.4.3.4). Catalysed by monoamine oxidase: E3Z27_26430.
  Serotonin => 5-Hydroxyindoleacetaldehyde. Serotonin + H2O + Oxygen <=> 5-Hydroxyindoleacetaldehyde + Ammonia + Hydrogen peroxide (R02908, EC 1.4.3.4). Catalysed by monoamine oxidase: E3Z27_26430.
  5-Hydroxyindoleacetaldehyde => 5-Hydroxyindoleacetate. 5-Hydroxyindoleacetaldehyde + NAD+ + H2O <=> 5-Hydroxyindoleacetate + H+ + NADH (R04903, EC 1.2.1.3). Catalysed by aldehyde dehydrogenase (NAD+): E3Z27_14515, E3Z27_14815, E3Z27_17405.
  Tryptamine => Indole-3-acetaldehyde. Tryptamine + H2O + Oxygen <=> Indole-3-acetaldehyde + Ammonia + Hydrogen peroxide (R02173, EC 1.4.3.4). Catalysed by monoamine oxidase: E3Z27_26430.

Name of this pathway: Tryptophan metabolism - Pseudomonas mediterranea
KEGG pathway pmed00380
Class: Metabolism > Amino acid metabolism
